Glycosylphosphatidylinositol-anchor biosynthesis in Mastigocoleus testarum BC008

Class: Glycolipid biosynthesis. Proteins placed by automatic annotation (unreviewed entries).

Other members. Genes: BC008_27065 (A0A0V7ZQ51)
